DUMP biosynthesis in Pontibacter chinhatensis

Class: Pyrimidine metabolism. Proteins placed by automatic annotation (unreviewed entries).

Sub-pathway: dUMP from dCTP (dUTP route)
Step 2 of 2: dUTP diphosphatase (EC 3.6.1.23). Genes: dut (SAMN05421739_102735, A0A1I2SDR4)
  dUTP + H2O = dUMP + diphosphate + H(+) [RHEA:10248]
